chorismate biosynthesis I

Organism: Cajanus Cajan
Source: PigeonpeaCyc enzyme list, placed on PMN pathways by enzyme name (computationally predicted pathway/genome database)

Identifier: ARO-PWY
Synonyms: aromatic amino acid biosynthesis; shikimate pathway
Pathway class: Chorismate Biosynthesis
Sub-pathways: chorismate biosynthesis from 3-dehydroquinate; 3-dehydroquinate biosynthesis I
Linked pathways: D-erythrose 4-phosphate -> pentose phosphate pathway (non-oxidative branch)
Evidence in the reference record: computational

Summary (from the reference record of this pathway):
Chorismate is an important intermediate that leads to the biosyntrhesis of several essential metabolites, including the aromatic amino acids L-phenylalanine, L-tyrosine and L-tryptophan, vitamins E and K, ubiquinone and certain siderophores [PMID 4200844, 2279393]. In this pathway, which is often referred to as the shikimate pathway, chorismate is synthesized from the central metabolite D-erythrose 4-phosphate. The pathway is found in prokaryotes (mostly bacteria) and several eukaryotes, including ascomycete fungi, apicomplexans, plants and algae [PMID 16963634]. The presence of the pathway in many parasites and pathogens, but not in metazoa, makes it a prime drug target [PMID 17348836]. The broad-spectrum systemic herbicide glyphosate, which is used to kill weeds (known best under the tradename Roundup) is an inhibitor of the enzyme 5-enolpyruvylshikimate-3-phosphate synthase (EC 2.5.1.19), which catalyzes a reaction in the pathway (the condensation of shikimate 3-phosphate and phosphoenolpyruvate to form 5-enolpyruvoyl-shikimate 3-phosphate). The organization and structure of the shikimate pathway enzymes varies between taxonomic groups [PMID 2824247], with a differential distribution of fused genes. In most prokaryotes the seven shikimate pathway enzymes are encoded as separate polypeptides. The plant enzymes (which are nucleus encoded, but assumed to function within the plastid) are also encoded as separate polypeptides, with the exception of AroD and AroE that have fused to a single bifunctional polypeptide. In contrast, all fungi, as well as the apicomplexan Toxoplasma gondii, possess a pentafunctional supergene which includes conserved domains homologous to the genes (in fusion order) AroB, AroA, AroL/K, AroD, and AroE [PMID 2825635, 14711585]. In Escherichia coli, the first reaction in the pathway is catalyzed by three separate enzymes, each of which is subject to feedback inhibition by one of the three amino acids that are synthesized from chorismate - L-phenylalanine, L-tyrosine and L-tryptophan. The enzyme subject to regulation by tryptophan (encoded by aroH) cannot be inhibited more than 60 percent, ensuring that sufficient enzymatic activity is present to permit synthesis of the other four metabolites synthesized from chorismate even in the presence of all three amino acids.

Steps:
[3-dehydroquinate biosynthesis I]
1. phosphoenolpyruvate + D-erythrose 4-phosphate + H2O => 3-deoxy-D-arabino-heptulosonate 7-phosphate + phosphate (EC 2.5.1.54; DAHPSYN-RXN)
   enzyme: 3-deoxy-7-phosphoheptulonate synthase, encoded by CAJAN_36151.1, CAJAN_05060.1, CAJAN_17084.1
2. 3-deoxy-D-arabino-heptulosonate 7-phosphate => 3-dehydroquinate + phosphate (EC 4.2.3.4; 3-DEHYDROQUINATE-SYNTHASE-RXN)
   enzyme: 3-dehydroquinate synthase, encoded by CAJAN_12527.1, CAJAN_48574.1
[chorismate biosynthesis from 3-dehydroquinate]
3. 3-dehydroquinate => H2O + 3-dehydroshikimate (EC 4.2.1.10; 3-DEHYDROQUINATE-DEHYDRATASE-RXN)
   enzyme: 3-dehydroquinate dehydratase, encoded by CAJAN_22778.1
4. H+ + 3-dehydroshikimate + NADPH => shikimate + NADP+ (EC 1.1.1.25; SHIKIMATE-5-DEHYDROGENASE-RXN)
   enzyme: shikimate dehydrogenase, encoded by CAJAN_06893.1, CAJAN_47103.1, CAJAN_48617.1, CAJAN_22778.1, CAJAN_15659.1, CAJAN_35874.1, CAJAN_35875.1
5. shikimate + ATP => H+ + shikimate 3-phosphate + ADP (EC 2.7.1.71; SHIKIMATE-KINASE-RXN)
   enzyme: shikimate kinase, encoded by CAJAN_08300.1, CAJAN_40638.1
6. shikimate 3-phosphate + phosphoenolpyruvate => 5-enolpyruvoyl-shikimate 3-phosphate + phosphate (EC 2.5.1.19; 2.5.1.19-RXN)
   enzyme: 3-phosphoshikimate 1-carboxyvinyltransferase, encoded by CAJAN_20544.1
7. 5-enolpyruvoyl-shikimate 3-phosphate => phosphate + chorismate (EC 4.2.3.5; CHORISMATE-SYNTHASE-RXN)
   enzyme: chorismate synthase, encoded by CAJAN_07189.1

Genes (16): CAJAN_36151.1, CAJAN_05060.1, CAJAN_17084.1, CAJAN_12527.1, CAJAN_48574.1, CAJAN_22778.1, CAJAN_06893.1, CAJAN_47103.1, CAJAN_48617.1, CAJAN_15659.1, CAJAN_35874.1, CAJAN_35875.1, CAJAN_08300.1, CAJAN_40638.1, CAJAN_20544.1, CAJAN_07189.1
